Nucleotide Salvage Pathway in Microbacterium maritypicum MF109
Subsystem of EMBL GEMs Microbacterium maritypicum MF109, a genome-scale metabolic model of Microbacterium maritypicum MF109. It holds 88 reactions and 53 genes.
The model file names no subsystems; reactions are grouped by the subsystem or pathway that their identifiers have in BiGG, VMH, KEGG or MetaCyc, so a group may be only a fragment of its pathway.

- Adenosine + H+ + H2O => Inosine + Ammonium in the cytosol. Adenosine deaminase (EC 3.5.4.4), encoded by WP_021199703.1.
- Inosine + Phosphate <=> Hypoxanthine + Alpha-D-Ribose 1-phosphate in the cytosol. Purine-nucleoside phosphorylase (Inosine) (EC 2.4.2.15), encoded by WP_021198352.1 or WP_021199689.1.
- Hypoxanthine + 5-Phospho-alpha-D-ribose 1-diphosphate => IMP + Diphosphate in the cytosol. Hypoxanthine phosphoribosyltransferase (Hypoxanthine) (EC 2.4.2.8), encoded by WP_021198722.1 or WP_021198813.1.
- Deoxyinosine + Phosphate <=> 2-Deoxy-D-ribose 1-phosphate + Hypoxanthine in the cytosol. Purine-nucleoside phosphorylase (Deoxyinosine) (EC 2.4.2.4), encoded by WP_021198352.1 or WP_021199689.1.
- Deoxyuridine + Phosphate <=> 2-Deoxy-D-ribose 1-phosphate + Uracil in the cytosol. Deoxyuridine phosphorylase (EC 2.4.2.4), encoded by WP_021198352.1.
- Deoxyadenosine + Phosphate <=> 2-Deoxy-D-ribose 1-phosphate + Adenine in the cytosol. Purine-nucleoside phosphorylase (Deoxyadenosine) (EC 2.4.2.1), encoded by WP_021198352.1 or WP_021199689.1.
- Deoxyguanosine + Phosphate <=> 2-Deoxy-D-ribose 1-phosphate + Guanine in the cytosol. Purine-nucleoside phosphorylase (Deoxyguanosine) (EC 2.4.2.4), encoded by WP_021198352.1 or WP_021199689.1.
- Phosphate + Thymidine <=> 2-Deoxy-D-ribose 1-phosphate + Thymine in the cytosol. Thymidine phosphorylase (EC 2.4.2.4), encoded by WP_021199704.1.
- Guanine + 5-Phospho-alpha-D-ribose 1-diphosphate => GMP + Diphosphate in the cytosol. Guanine phosphoribosyltransferase (EC 2.4.2.8), encoded by WP_021198722.1 or WP_021198813.1 or WP_021199238.1.
- ATP + GMP <=> ADP + GDP in the cytosol. Guanylate kinase (GMP:ATP) (EC 2.7.4.8), encoded by WP_021200608.1.
- Guanosine + Phosphate <=> Guanine + Alpha-D-Ribose 1-phosphate in the cytosol. Purine-nucleoside phosphorylase (Guanosine) (EC 2.4.2.15), encoded by WP_021198352.1 or WP_021199689.1.
- Adenosine + Phosphate <=> Adenine + Alpha-D-Ribose 1-phosphate in the cytosol. Purine-nucleoside phosphorylase (Adenosine) (EC 2.4.2.1), encoded by WP_021198352.1 or WP_021199689.1.
- Adenine + H+ + H2O => Hypoxanthine + Ammonium in the cytosol. Adenine deaminase (EC 3.5.4.2), encoded by WP_031207486.1 or WP_084487345.1.
- Adenine + 5-Phospho-alpha-D-ribose 1-diphosphate => AMP + Diphosphate in the cytosol. Adenine phosphoribosyltransferase (EC 2.4.2.8), encoded by WP_021199238.1.
- Phosphate + Xanthosine <=> Alpha-D-Ribose 1-phosphate + Xanthine in the cytosol. Purine-nucleoside phosphorylase (Xanthosine) (EC 2.4.2.1), encoded by WP_021198352.1 or WP_021199689.1.
- 5-Phospho-alpha-D-ribose 1-diphosphate + Xanthine => Diphosphate + Xanthosine 5'-phosphate in the cytosol. Xanthine phosphoribosyltransferase (EC 2.4.2.8), encoded by WP_021198813.1.
- H+ + NADH + O2 + Uracil => NAD+ + Ureidoacrylate peracid in the cytosol. Pyrimidine oxygenase, encoded by WP_021199247.1 and WP_021199472.1.
- H2O + Ureidoacrylate peracid => Carbamate + H+ + Peroxyaminoacrylate in the cytosol. Peroxyureidoacrylate hydrolase (EC 3.5.1.110), no gene assigned.
- Carbamate + 2 H+ => CO2 + Ammonium in the cytosol. Carbamate deaminase (EC 4.2.1.104), spontaneous (no gene).
- NADH + Peroxyaminoacrylate => 3-Aminoacrylate + H2O + NAD+ in the cytosol. Peroxyaminoacrylate reductase, encoded by WP_021200176.1 or WP_021201460.1.
- 3-Aminoacrylate + H+ + H2O => Malonate semialdehyde + Ammonium in the cytosol. 3-aminoacrylate hydrolase (EC 3.5.1.-), encoded by WP_021200079.1 or WP_031206701.1.
- 5-Phospho-alpha-D-ribose 1-diphosphate + Uracil => Diphosphate + UMP in the cytosol. Uracil phosphoribosyltransferase (EC 2.4.2.9), encoded by WP_021198071.1 or WP_021200615.1.
- ATP + UMP <=> ADP + UDP in the cytosol. UMP kinase (EC 2.7.4.4), encoded by pyrH or WP_029258970.1.
- AMP + ATP <=> 2 ADP in the cytosol. Adenylate kinase (EC 2.7.4.3), encoded by WP_021201114.1.
- AMP + GTP <=> ADP + GDP in the cytosol. Adentylate kinase (GTP) (EC 2.7.4.4), encoded by WP_021201114.1.
- ATP => CAMP + Diphosphate in the cytosol. Adenylate cyclase (EC 4.6.1.1), encoded by WP_021201356.1.
- CAMP + H2O => AMP + H+ in the cytosol. 3',5'-cyclic-nucleotide phosphodiesterase (EC 3.1.4.53), encoded by WP_021199418.1.
- 2 ATP + H+ => P1,P4-Bis(5'-adenosyl) tetraphosphate + Diphosphate in the cytosol. Ap4A synthetase (EC 2.7.7), encoded by WP_021198194.1.
- P1,P4-Bis(5'-adenosyl) tetraphosphate + H2O => 2 ADP + 2 H+ in the cytosol. Ap4A hydrolase (EC 3.6.1.41), no gene assigned.
- ATP + H+ + H2O => ITP + Ammonium in the cytosol. ATP amine hydrolysis (spontaneous) (EC 3.5.4.18), spontaneous (no gene).
- AMP + ITP <=> ADP + IDP in the cytosol. Adentylate kinase (ITP), encoded by WP_021201114.1.
- H2O + ITP => H+ + IDP + Phosphate in the cytosol. Nucleoside-triphosphatase (ITP) (EC 3.6.1.5), encoded by WP_021199861.1.
- H2O + ITP => H+ + IMP + Diphosphate in the cytosol. Nucleoside triphosphate pyrophosphorylase (itp) (EC 3.6.1.8), encoded by WP_031207271.1.
- Cytosine + H+ + H2O => Ammonium + Uracil in the cytosol. Cytosine deaminase (EC 3.5.4.1), encoded by WP_021198070.1.
- ATP + CMP <=> ADP + CDP in the cytosol. Cytidylate kinase (CMP) (EC 2.7.4.25), encoded by WP_029258970.1.
- CDP + Reduced thioredoxin => DCDP + H2O + Oxidized thioredoxin in the cytosol. Ribonucleoside-diphosphate reductase (CDP) (EC 1.17.4.1), encoded by WP_021200490.1 or WP_021201395.1 or (nrdF and WP_021199955.1).
- ATP + DCMP <=> ADP + DCDP in the cytosol. Cytidylate kinase (dCMP) (EC 2.7.4.25), encoded by WP_029258970.1.
- ATP + DCDP <=> ADP + DCTP in the cytosol. Nucleoside-diphosphate kinase (ATP:dCDP) (EC 2.7.4.6), no gene assigned.
- DCTP + H+ + H2O => DUTP + Ammonium in the cytosol. DCTP deaminase (EC 3.5.4.13), encoded by WP_021201666.1.
- DUTP + H2O => DUMP + H+ + Diphosphate in the cytosol. DUTP diphosphatase (EC 3.6.1.23), encoded by WP_021200256.1 or WP_021200683.1.
- DUMP + 5,10-Methylenetetrahydrofolate => 7,8-Dihydrofolate + DTMP in the cytosol. Thymidylate synthase (EC 2.1.1.45), encoded by WP_029259014.1.
- ATP + DTMP <=> ADP + DTDP in the cytosol. DTMP kinase (EC 2.7.4.9), encoded by WP_021199118.1.
- ATP + DTDP <=> ADP + DTTP in the cytosol. Nucleoside-diphosphate kinase (ATP:dTDP) (EC 2.7.4.6), no gene assigned.
- DTTP + H2O => DTMP + H+ + Diphosphate in the cytosol. Nucleoside triphosphate pyrophosphorylase (dttp) (EC 3.6.1.19), encoded by WP_021199511.1 or WP_021200256.1.
- ATP + DUDP <=> ADP + DUTP in the cytosol. Nucleoside-diphosphate kinase (ATP:dUDP) (EC 2.7.4.6), no gene assigned.
- DCTP + H2O => DCMP + H+ + Diphosphate in the cytosol. Nucleoside triphosphate pyrophosphorylase (dctp) (EC 3.6.1.65), encoded by WP_021198841.1 or WP_021199511.1 or WP_021200256.1 or WP_021201370.1.
- DATP + H+ + H2O => DITP + Ammonium in the cytosol. DATP amine hydrolysis (spontaneous), spontaneous (no gene).
- DITP + H2O => DIMP + H+ + Diphosphate in the cytosol. Nucleoside triphosphate pyrophosphorylase (ditp) (EC 3.6.1.66), encoded by WP_031207271.1.
- DIMP + H2O => Deoxyinosine + Phosphate in the cytosol. 5'-nucleotidase (dIMP), no gene assigned.
- 2 GTP => 2 Diphosphate + Cyclic diguanosine monophosphate in the cytosol. Diguanylate cyclase, encoded by WP_021198001.1 or WP_021199050.1 or WP_021201102.1 or WP_021201640.1 or WP_029258557.1 or WP_046399060.1.
- ATP + Deoxyuridine => ADP + DUMP + H+ in the cytosol. Deoxyuridine kinase (ATP:Deoxyuridine) (EC 2.7.1.21), encoded by WP_021199135.1.
- GTP + 2 H2O => GMP + 2 H+ + 2 Phosphate in the cytosol. GTP diphosphohydrolase (EC 3.6.1.5), encoded by WP_021200634.1.
- GTP + H+ + H2O => Ammonium + XTP in the cytosol. GTP amine hydrolysis (spontaneous), spontaneous (no gene).
- H2O + XTP => H+ + Diphosphate + Xanthosine 5'-phosphate in the cytosol. Nucleoside triphosphate pyrophosphorylase (xtp) (EC 3.6.1.66), encoded by WP_031207271.1.
- GTP => 3',5'-Cyclic GMP + Diphosphate in the cytosol. Guanylate cyclase (EC 4.6.1.2), encoded by WP_021201356.1.
- 3',5'-Cyclic GMP + H2O => GMP + H+ in the cytosol. 3',5'-cyclic-nucleotide phosphodiesterase (EC 3.1.4.35), encoded by WP_021199418.1.
- H2O + 5-Phosphoguanylyl(3->5)guanosine => 2 GMP + H+ in the cytosol. Linear diguanylate phosphodiesterase, no gene assigned.
- ATP + H+ + Nicotinate D-ribonucleotide <=> Deamino-NAD+ + Diphosphate in the cytosol. Nicotinate-nucleotide adenylyltransferase (EC 2.7.7.18), encoded by WP_021198523.1.
- H2O + Xanthosine 5'-phosphate => Phosphate + Xanthosine in the periplasm. 5'-nucleotidase (XMP) (EC 3.1.3.5), encoded by WP_031206846.1.
- H2O + IMP => Inosine + Phosphate in the periplasm. 5'-nucleotidase (IMP) (EC 3.1.3.5), encoded by WP_031206846.1.
- H2O + UMP => Phosphate + Uridine in the periplasm. 5'-nucleotidase (UMP) (EC 3.1.3.5), encoded by WP_031206846.1.
- DCMP + H2O => Deoxycytidine + Phosphate in the periplasm. 5'-nucleotidase (dCMP) (EC 3.1.3.89), encoded by WP_031206846.1.
- CMP + H2O => Cytidine + Phosphate in the cytosol. 5'-nucleotidase (CMP) (EC 3.1.3.91), no gene assigned.
- Cytidine + H+ + H2O => Ammonium + Uridine in the cytosol. Cytidine deaminase (EC 3.5.4.5), encoded by WP_084487321.1.
- CMP + H2O => Cytidine + Phosphate in the periplasm. 5'-nucleotidase (CMP) (EC 3.1.3.91), encoded by WP_031206846.1.
- DTMP + H2O => Phosphate + Thymidine in the periplasm. 5'-nucleotidase (dTMP) (EC 3.1.3.89), encoded by WP_031206846.1.
- DAMP + H2O => Deoxyadenosine + Phosphate in the periplasm. 5'-nucleotidase (dAMP) (EC 3.1.3.89), encoded by WP_031206846.1.
- AMP + H2O => Adenosine + Phosphate in the periplasm. 5'-nucleotidase (AMP) (EC 3.1.3.5), encoded by WP_031206846.1.
- DGMP + H2O => Deoxyguanosine + Phosphate in the periplasm. 5'-nucleotidase (dGMP) (EC 3.1.3.89), encoded by WP_031206846.1.
- GMP + H2O => Guanosine + Phosphate in the periplasm. 5'-nucleotidase (GMP) (EC 3.1.3.5), encoded by WP_031206846.1.
- GTP + H2O => GDP + H+ + Phosphate in the cytosol. Nucleoside-triphosphatase (GTP) (EC 3.6.5.6), encoded by WP_021199861.1.
- CTP + H2O => CDP + H+ + Phosphate in the cytosol. Nucleoside-triphosphatase (CTP) (EC 3.6.1.5), encoded by WP_021199861.1.
- GTP + H2O => GMP + H+ + Diphosphate in the cytosol. Nucleoside triphosphate pyrophosphorylase (gtp) (EC 3.6.1.8), encoded by WP_021199511.1 or WP_021201021.1 or WP_021201370.1.
- CTP + H2O => CMP + H+ + Diphosphate in the cytosol. Nucleoside triphosphate pyrophosphorylase (ctp) (EC 3.6.1.8), encoded by WP_021198841.1 or WP_021199511.1 or WP_021201370.1.
- DATP + H2O => DAMP + H+ + Diphosphate in the cytosol. Nucleoside triphosphate pyrophosphorylase (datp) (EC 3.6.1.19), encoded by WP_021199511.1.
- ATP + DAMP <=> ADP + DADP in the cytosol. Deoxyadenylate kinase (EC 2.7.4.3), encoded by WP_021201114.1 or WP_021201414.1.
- ATP + H2O => AMP + H+ + Diphosphate in the cytosol. Nucleoside triphosphate pyrophosphorylase (atp) (EC 3.6.1.8), encoded by WP_021199511.1.
- GTP + H2O => Guanosine + Inorganic triphosphate in the cytosol. Nucleoside triphosphate tripolyhydrolase, encoded by WP_021198589.1.
- H+ + Phosphoenolpyruvate + UDP => Pyruvate + UTP in the cytosol. Pyruvate kinase(2) (EC 2.7.1.40), no gene assigned.
- H2O + UTP => H+ + Diphosphate + UMP in the cytosol. Nucleoside triphosphate pyrophosphorylase (utp) (EC 3.6.1.8), encoded by WP_021199511.1.
- ADP + Reduced thioredoxin => DADP + H2O + Oxidized thioredoxin in the cytosol. Ribonucleoside-diphosphate reductase (ADP) (EC 1.17.4.1), encoded by WP_021200490.1 or WP_021201395.1.
- GDP + Reduced thioredoxin => DGDP + H2O + Oxidized thioredoxin in the cytosol. Ribonucleoside-diphosphate reductase (GDP) (EC 1.17.4.1), encoded by WP_021200490.1 or WP_021201395.1 or (nrdF and WP_021199955.1).
- ATP + DGMP <=> ADP + DGDP in the cytosol. Deoxyguanylate kinase (dGMP:ATP) (EC 2.7.4.8), encoded by WP_021200608.1.
- ATP + DGDP <=> ADP + DGTP in the cytosol. Nucleoside-diphosphate kinase (ATP:dGDP) (EC 2.7.4.6), no gene assigned.
- DGTP + H2O => DGMP + H+ + Diphosphate in the cytosol. Nucleoside triphosphate pyrophosphorylase (dgtp) (EC 3.6.1.19), encoded by WP_021199511.1 or WP_021201021.1 or WP_021201370.1.
- DGTP + H2O => Deoxyguanosine + Inorganic triphosphate in the cytosol. Nucleoside triphosphate tripolyhydrolase (EC 3.1.5.1), encoded by WP_021198589.1.
- Reduced thioredoxin + UDP => DUDP + H2O + Oxidized thioredoxin in the cytosol. Ribonucleoside-diphosphate reductase (UDP) (EC 1.17.4.1), encoded by WP_021200490.1 or WP_021201395.1.
- ATP + Thymidine => ADP + DTMP + H+ in the cytosol. Thymidine kinase (ATP:thymidine) (EC 2.7.1.21), encoded by WP_021199135.1.

Genes: WP_021200079.1, WP_031206701.1, WP_021199703.1, WP_031207486.1, WP_084487345.1, WP_021201114.1, WP_021201356.1, WP_021199238.1, WP_021198194.1, WP_021198070.1, WP_084487321.1, WP_029258970.1, WP_021201414.1, WP_021201666.1, WP_021200608.1, WP_021198001.1, WP_021199050.1, WP_021201102.1, WP_021201640.1, WP_029258557.1, WP_046399060.1, WP_021199118.1, WP_021199135.1, WP_021198352.1, WP_021200256.1, WP_021200683.1, WP_021200634.1, WP_021198722.1, WP_021198813.1, WP_021198523.1, WP_031206846.1, WP_021199861.1, WP_021199511.1, WP_021201021.1, WP_021201370.1, WP_031207271.1, WP_021198841.1, WP_021198589.1, WP_021199418.1, WP_021200176.1, WP_021201460.1, WP_021199689.1, WP_021199247.1, WP_021199472.1, WP_021200490.1, WP_021201395.1, nrdF, WP_021199955.1, WP_021199704.1, WP_029259014.1, pyrH, WP_021198071.1, WP_021200615.1